Pathway: Integrated stress response (ISR) signaling pathway - Thermococcus thioreducens
KEGG pathway ttd04156
Organism: Thermococcus thioreducens (Prokaryotes > Archaea > Methanobacteriota > Thermococcus)
Projected from a reference pathway through KEGG orthologs, so not all of it need apply to this organism.
Only part of this genome's gene assignments is listed here.
Class: Cellular Processes > Cell growth and death

[Genes]
- A3L14_03305: translation initiation factor IF-2 subunit alpha [K03237]
- A3L14_05755: translation initiation factor IF-2B subunit alpha [K03680]
